# DNA damage response > mismatch repair (MMR) > MSH2-x mismatch repair heterodimer components

Organism: Vaccinium macrocarpon
Source: MapMan bin assignment (PLAZA 5.0)

DNA damage response > mismatch repair (MMR) > MSH2-x mismatch repair heterodimer components > component MSH2 (1):
- vmacro17676

DNA damage response > mismatch repair (MMR) > MSH2-x mismatch repair heterodimer components > component MSH3 (1):
- vmacro06688

DNA damage response > mismatch repair (MMR) > MSH2-x mismatch repair heterodimer components > component MSH6 (1):
vmacro15113

DNA damage response > mismatch repair (MMR) > MSH2-x mismatch repair heterodimer components > component MSH7 (1):
vmacro06204

Identifier: 14.7.1
Parent bin: DNA damage response > mismatch repair (MMR)
Child terms with annotated genes: DNA damage response > mismatch repair (MMR) > MSH2-x mismatch repair heterodimer components > component MSH2 (1); DNA damage response > mismatch repair (MMR) > MSH2-x mismatch repair heterodimer components > component MSH3 (1); DNA damage response > mismatch repair (MMR) > MSH2-x mismatch repair heterodimer components > component MSH6 (1); DNA damage response > mismatch repair (MMR) > MSH2-x mismatch repair heterodimer components > component MSH7 (1)
